Iron-sulfur cluster biosynthesis in Rugamonas aquatica

Class: Cofactor biosynthesis. Proteins placed by automatic annotation (unreviewed entries).

Member: cysteine desulfurase (EC 2.8.1.7). Genes: iscS (GEV02_15015, A0A6A7N2Y7)
  (sulfur carrier)-H + L-cysteine = (sulfur carrier)-SH + L-alanine [RHEA:43892]
